Organism: Algoriphagus aquaeductus. Proteins placed by automatic annotation (unreviewed entries).

Member: glycine hydroxymethyltransferase (EC 2.1.2.1). Genes: glyA (CLV31_10267, A0A326RX23)
  (6R)-5,10-methylene-5,6,7,8-tetrahydrofolate + glycine + H2O = (6S)-5,6,7,8-tetrahydrofolate + L-serine [RHEA:15481]
Member: methylenetetrahydrofolate reductase (NADH) (EC 1.5.1.54); methylenetetrahydrofolate reductase [NAD(P)H] (EC 1.5.1.20). Genes: CLV31_105215 (A0A326RR64)
  (6S)-5-methyl-5,6,7,8-tetrahydrofolate + NAD(+) = (6R)-5,10-methylene-5,6,7,8-tetrahydrofolate + NADH + H(+) [RHEA:19821]
Member: formate--tetrahydrofolate ligase (EC 6.3.4.3). Genes: fhs (CLV31_106221, A0A326RRS6)
  (6S)-5,6,7,8-tetrahydrofolate + formate + ATP = (6R)-10-formyltetrahydrofolate + ADP + phosphate [RHEA:20221]
Member: methylenetetrahydrofolate dehydrogenase (NADP(+)) (EC 1.5.1.5); methenyltetrahydrofolate cyclohydrolase (EC 3.5.4.9). Genes: folD (CLV31_11342, A0A326RQN4)
  (6R)-5,10-methylene-5,6,7,8-tetrahydrofolate + NADP(+) = (6R)-5,10-methenyltetrahydrofolate + NADPH [RHEA:22812]
  (6R)-5,10-methenyltetrahydrofolate + H2O = (6R)-10-formyltetrahydrofolate + H(+) [RHEA:23700]

Pathway: tetrahydrofolate interconversion (one-carbon metabolism) in Algoriphagus aquaeductus.
